# RNA biosynthesis > RNA polymerase II-dependent transcription > transcription elongation > ELONGATOR transcription elongation complex > component ELP2

Organism: Chlamydomonas reinhardtii
Source: MapMan bin assignment (PLAZA 5.0)

Genes assigned to this bin (1):
- CHLRE_10g462750v5 (uncharacterized protein)

Identifier: 15.3.5.2.2
Parent bin: RNA biosynthesis > RNA polymerase II-dependent transcription > transcription elongation > ELONGATOR transcription elongation complex
